A KEGG organism pathway
Organism: Brevundimonas diminuta (Prokaryotes > Bacteria > Alphaproteobacteria > Brevundimonas)
Derived from the reference map by orthology, which does not show that the pathway is active here.

## Interactions and regulation (reference wiring, genes placed by orthology)
- bla inhibits beta-Lactam antibiotics.
- beta-Lactam antibiotics inhibits EQG53_11465 [mrcA]/EQG53_04685 [mrcA], mrdA, EQG53_16675 [ftsI] and the complex of EQG53_09365 [acrB] + EQG53_09360 [acrA] + EQG53_12935 [tolC].
- beta-Lactam antibiotics indirectly activates EQG53_03780 [ampG].
- EQG53_03780 [ampG] indirectly activates EQG53_07075 [nagZ].

## Genes
- EQG53_03780: muropeptide MFS transporter [K08218]
- EQG53_07075: beta-N-acetylhexosaminidase [K01207; EC 3.2.1.52]
- bla (EQG53_08030): class A beta-lactamase [K17836; EC 3.5.2.6]
- EQG53_09360: efflux RND transporter periplasmic adaptor subunit [K03585]
- EQG53_09365: efflux RND transporter permease subunit [K18138]
- EQG53_12935: type I secretion protein TolC [K12340]
- EQG53_11465: penicillin-binding protein 1A [K05366; EC 2.4.99.28, 3.4.16.4]
- EQG53_04685: PBP1A family penicillin-binding protein [K05366; EC 2.4.99.28, 3.4.16.4]
- mrdA (EQG53_10725): penicillin-binding protein 2 [K05515; EC 3.4.16.4]
- EQG53_16675: penicillin-binding protein 2 [K03587; EC 3.4.16.4]

Name of this pathway: beta-Lactam resistance - Brevundimonas diminuta
KEGG pathway bdm01501
Class: Human Diseases > Drug resistance: antimicrobial

The beta-lactam antibiotics are the most widely used group of antibiotics, which exert their effect by interfering with the structural crosslinking of peptidoglycans in bacterial cell walls. Over the past decades, a rapid increase in the number of beta-lactam-resistant clinical isolates is observed. Bacterial resistance to beta-lactam antibiotics can be achieved by any of the following strategies: producing inactivating enzymes called beta-lactamases, altering the beta-lactam targets of penicillin-binding proteins (PBPs), reducing transport of beta-lactams into the periplasmic space via changes in porins, and using the mechanisms for exclusion of beta-lactams by way of efflux pumps. Resistance may result from intrinsic properties of organisms, through gene mutations, and through plasmid- and transposon-specified genes.
